EMBL GEMs Treponema caldarium DSM 7334: Starch metabolism
Organism: Treponema caldarium DSM 7334
3 reactions and 2 genes.
The model file names no subsystems; reactions are grouped by the subsystem or pathway that their identifiers have in BiGG, VMH, KEGG or MetaCyc, so a group may be only a fragment of its pathway.

1. Starch hydrolysis by alpha-1,4-amylase and alpha-1,6 pullulanase
   499 H2O + Starch n=1200 repeat units (300 repeat units amylose, 900 repeat units amylopectin, corresponds to potatoe starch) => 100 D-Glucose + 100 Maltose + 300 Maltotriose  (extracellular space)
   Genes: WP_013967569.1 and WP_013967570.1

2. Amylose hydrolysis by alpha-1,4-amylase
   199 H2O + Amylose (n=300 repeat units, alpha-1,4-glc) => 100 D-Glucose + 100 Maltose  (extracellular space)
   Genes: WP_013967570.1

3. Pullulane hydrolysis by alpha-1,6 pullulanase and ?
   399 H2O + Pullulan (n=1200 repeat units, alpha-1,4 and alph-1,6 bounds) => 400 Maltotriose  (extracellular space)
   Genes: WP_013967569.1